Organism: Pan troglodytes

Ligands in cell-cell communication lists:
AVP: listed by ConnectomeDB2025; inferred from the human pair; PMID 10519430, 10780976, 11012895, 12446593, 15084136, 16158071, 7774575, 9264324, 9322919, 9459574, 9864265, 9884074
OXT: listed by ConnectomeDB2025; inferred from the human pair; PMID 9884074

Receptor: AVPR2